L-cysteine biosynthesis in Pseudonocardia endophytica

Class: Amino-acid biosynthesis. Proteins placed by automatic annotation (unreviewed entries).

Sub-pathway: L-cysteine from L-homocysteine and L-serine
Step 1 of 2: cystathionine beta-synthase (EC 4.2.1.22). Genes: EV378_2429 (A0A4R1HYH8)
  L-homocysteine + L-serine = L,L-cystathionine + H2O [RHEA:10112]
